Organism: Ramlibacter humi. Proteins placed by automatic annotation (unreviewed entries).

Sub-pathway: heme O from protoheme
Step 1 of 1: heme o synthase (EC 2.5.1.141). Genes: ctaB (EZ216_08500, A0A4Z0BYC9)
  heme b + (2E,6E)-farnesyl diphosphate + H2O = Fe(II)-heme o + diphosphate [RHEA:28070]

Pathway: heme O biosynthesis (porphyrin-containing compound metabolism) in Ramlibacter humi.
